Tetrahydrofolate biosynthesis in Daphnia magna

Class: Cofactor biosynthesis. Proteins placed by automatic annotation (unreviewed entries).

Sub-pathway: 5,6,7,8-tetrahydrofolate from 7,8-dihydrofolate
Step 1 of 1: dihydrofolate reductase (EC 1.5.1.3). Genes: APZ42_020750 (A0A0P5UFU3), APZ42_014310 (A0A162Q6L5)
  (6S)-5,6,7,8-tetrahydrofolate + NADP(+) = 7,8-dihydrofolate + NADPH + H(+) [RHEA:15009]
